A KEGG organism pathway
Organism: Helicoverpa armigera (cotton bollworm) (Eukaryotes > Animals > Insects > Lepidoptera)
The steps and any description are KEGG's general ones. This genome's genes are matched to them by orthology.

Interactions and regulation (reference wiring, genes placed by orthology)
  Key: -> activation, -| inhibition, => induced expression, =| repressed expression, --- binding, -+- dissociation, ..> indirect effect, -/- lost interaction, ... state change.
  dpp -> tkv/sax
  tkv/sax -> Mad (phosphorylation)
  tkv/sax --- 110369600 [BMPR2]
  110384409 [GREM] -| dpp/gbb
  dpp/gbb -> 110369600 [BMPR2]
  sog -| dpp/gbb
  Mad -> Med
  110372219 [BAMBI] -| tkv/sax
  the complex of Med + Mad => emc
  rl -| Mad; Smox
  Smox -> Med
  110378574 [LEMD3] -| Mad; Smox
  110372219 [BAMBI] -| babo
  babo -> Smox (phosphorylation)
  Dad -| Smox; Mad
  Dad --- Smurf
  Smurf -| babo
  the complex of Med + Smox -> the complex of Dp + E2f2 + 110370641 [RBL1]
  the complex of Dp + E2f2 + 110370641 [RBL1] =| Myc
  the complex of SkpA + Cul1 + Roc1a -| Smox
  Snoo --- the complex of HDAC1 + Sin3A
  the complex of Snoo + HDAC1 + Sin3A -| Med
  Achi/110379683 [TGIF1] -| Smox
  110372219 [BAMBI] -| sax
  sax -> Smox (phosphorylation)
  Rho1 -> rock1
  mts/110374283 [PPP2R1]/126056437 [PPP2R1] -> S6k (dephosphorylation)

Genes
  SkpA (110372361): LOW QUALITY PROTEIN: S-phase kinase-associated protein 1 [K03094]
  Cul1 (110373784): cullin 1 [K03347]
  110374283: serine\/threonine-protein phosphatase PP2A 65 kDa regulatory subunit [K03456]
  126056437: serine\/threonine-protein phosphatase PP2A 65 kDa regulatory subunit [K03456]
  Roc1a (110372277): RING-box protein 1A [K03868; EC 2.3.2.32]
  rl (110369684): mitogen-activated protein kinase 1 [K04371; EC 2.7.11.24]
  Myc (110373683): myc proto-oncogene protein [K04377]
  mts (110380514): serine\/threonine-protein phosphatase 2A catalytic subunit beta isoform [K04382; EC 3.1.3.16]
  nej (110370968): LOW QUALITY PROTEIN: CREB-binding protein [K04498; EC 2.3.1.48]
  Med (110383006): mothers against decapentaplegic homolog 4 [K04501]
  Rho1 (110378339): ras-like GTP-binding protein Rho1 isoform X1 [K04513]
  rock1 (110373153): rho-associated protein kinase 2 [K04514; EC 2.7.11.39]
  sog (110375890): chordin [K04657]
  110370536: LOW QUALITY PROTEIN: follistatin-A-like [K04661]
  dpp (110370724): bone morphogenetic protein 4 [K04662]
  110369600: bone morphogenetic protein receptor type-2 [K04671; EC 2.7.11.30]
  babo (110374498): TGF-beta receptor type-1 [K04674; EC 2.7.11.30]
  sax (110379513): activin receptor type-1 [K04675; EC 2.7.11.30]
  Mad (110382855): mothers against decapentaplegic homolog 1 [K04676]
  Dad (110378250): mothers against decapentaplegic homolog 6 [K04677]
  Smurf (110375412): E3 ubiquitin-protein ligase SMURF2 [K04678; EC 2.3.2.26]
  110370641: retinoblastoma-like protein 1 isoform X1 [K04681]
  E2f2 (110371535): transcription factor E2F5 [K04682]
  Dp (110375456): transcription factor Dp-1 isoform X1 [K04683]
  S6k (110369906): ribosomal protein S6 kinase beta [K04688; EC 2.7.11.1]
  HDAC1 (110370102): histone deacetylase HDAC1 [K06067; EC 3.5.1.98]
  110372219: BMP and activin membrane-bound inhibitor [K10162]
  Sin3A (110382249): paired amphipathic helix protein Sin3b isoform X8 [K11644]
  tkv (110379864): bone morphogenetic protein receptor type-1B [K13578; EC 2.7.11.30]
  110380048: activin receptor type-2B [K13596; EC 2.7.11.30]
  gbb (110375475): bone morphogenetic protein 7 [K16621]
  emc (110370093): protein extra-macrochaetae [K17696]
  110379683: uncharacterized protein LOC110379683 isoform X1 [K19383]
  Achi (110381303): uncharacterized protein LOC110381303 isoform X1 [K19383]
  110378574: inner nuclear membrane protein Man1 [K19410]
  110384409: gremlin [K23318]
  Smox (110369607): mothers against decapentaplegic homolog 3 [K23605]
  Snoo (110373189): Ski oncogene [K26503]

This pathway is TGF-beta signaling pathway - Helicoverpa armigera (cotton bollworm).
KEGG pathway haw04350
Class: Environmental Information Processing > Signal transduction
